EMBL GEMs Bradyrhizobium erythrophlei GAS478: Transport, extracellular
Organism: Bradyrhizobium erythrophlei GAS478
32 reactions and 24 genes.
The model file names no subsystems; reactions are grouped by the subsystem or pathway that their identifiers have in BiGG, VMH, KEGG or MetaCyc, so a group may be only a fragment of its pathway.

reaction | equation | compartment | EC | gene rule | PMID
Acetoacetate transport via proton symport | Acetoacetate [extracellular space] + H+ [extracellular space] <-> Acetoacetate [cytosol] + H+ [cytosol] | several | - | WP_074271052.1 | -
Acetaldehyde reversible transport | Acetaldehyde [extracellular space] <-> Acetaldehyde [cytosol] | several | - | none (spontaneous) | -
2 oxoglutarate reversible transport via symport | 2-Oxoglutarate [extracellular space] + H+ [extracellular space] <-> 2-Oxoglutarate [cytosol] + H+ [cytosol] | several | - | WP_074274035.1 | -
L arganine reversible transport via proton symport | L-Arginine [extracellular space] + H+ [extracellular space] -> L-Arginine [cytosol] + H+ [cytosol] | several | - | WP_074281164.1 | -
Aspartate transport via proton symport (2 H) | L-Aspartate [extracellular space] + 2 H+ [extracellular space] -> L-Aspartate [cytosol] + 2 H+ [cytosol] | several | - | WP_074276914.1 | -
Butyrate transport via proton symport, reversible | Butyrate (n-C4:0) [extracellular space] + H+ [extracellular space] <-> Butyrate (n-C4:0) [cytosol] + H+ [cytosol] | several | - | WP_074271052.1 | -
Benzoate transport (diffusion) | Benzoate [extracellular space] <-> Benzoate [cytosol] | several | - | none (spontaneous) | -
CO2 transporter via diffusion | CO2 [extracellular space] <-> CO2 [cytosol] | several | - | none (spontaneous) | -
Deoxycytidine transport in via proton symport | Deoxycytidine [extracellular space] + H+ [extracellular space] -> Deoxycytidine [cytosol] + H+ [cytosol] | several | - | WP_074275061.1 | -
D lactate transport via proton symport | H+ [extracellular space] + D-Lactate [extracellular space] <-> H+ [cytosol] + D-Lactate [cytosol] | several | - | WP_074278928.1 | -
Deoxyribose transport via ABC system | ATP [cytosol] + H2O [cytosol] + Deoxyribose [extracellular space] -> ADP [cytosol] + H+ [cytosol] + Phosphate [cytosol] + Deoxyribose [cytosol] | several | - | - | -
Formate transport via diffusion | Formate [extracellular space] <-> Formate [cytosol] | several | - | WP_074275832.1 | -
Fumarate transport via proton symport (2 H) | Fumarate [extracellular space] + 2 H+ [extracellular space] -> Fumarate [cytosol] + 2 H+ [cytosol] | several | - | WP_074276914.1 | -
Glycolate transport via proton symport, reversible | Glycolate [extracellular space] + H+ [extracellular space] <-> Glycolate [cytosol] + H+ [cytosol] | several | - | WP_074278928.1 | -
H2O transport via diffusion | H2O [extracellular space] <-> H2O [cytosol] | several | - | WP_074273222.1 (can also be spontaneous) | -
H2St | Hydrogen sulfide [extracellular space] <-> Hydrogen sulfide [cytosol] | several | - | none (spontaneous) | -
Potassium reversible transport  via proton symport | H+ [extracellular space] + Potassium [extracellular space] -> H+ [cytosol] + Potassium [cytosol] | several | - | WP_083641337.1 or WP_083641418.1 | -
L lactate reversible transport via proton symport | H+ [extracellular space] + L-Lactate [extracellular space] <-> H+ [cytosol] + L-Lactate [cytosol] | several | - | WP_074278928.1 or WP_074281572.1 | -
Malate transport via proton symport (2 H) | 2 H+ [extracellular space] + L-Malate [extracellular space] -> 2 H+ [cytosol] + L-Malate [cytosol] | several | - | WP_074276914.1 | -
Sodium proton antiporter  HNA is 11 | Sodium [cytosol] + H+ [extracellular space] -> H+ [cytosol] + Sodium [extracellular space] | several | - | WP_074272579.1 or WP_074277143.1 | -
Ammonia reversible transport | Ammonium [extracellular space] <-> Ammonium [cytosol] | several | - | WP_074272059.1 or WP_074272061.1 or WP_074281395.1 (can also be spontaneous) | -
O2 transport  diffusion | O2 [extracellular space] <-> O2 [cytosol] | several | - | none (spontaneous) | -
Phosphate reversible transport via symport | H+ [extracellular space] + Phosphate [extracellular space] <-> H+ [cytosol] + Phosphate [cytosol] | several | - | WP_074280824.1 | -
Pantothenate reversible transport via proton symport | H+ [extracellular space] + (R)-Pantothenate [extracellular space] <-> H+ [cytosol] + (R)-Pantothenate [cytosol] | several | - | WP_074274710.1 | -
L proline reversible transport via proton symport | H+ [extracellular space] + L-Proline [extracellular space] <-> H+ [cytosol] + L-Proline [cytosol] | several | - | WP_074271462.1 or WP_083642094.1 | -
Putrescine/ornithine antiporter | Ornithine [cytosol] + Putrescine [extracellular space] <-> Putrescine [cytosol] + Ornithine [extracellular space] | several | - | WP_074278426.1 | -
Pyruvate transport in via proton symport | H+ [extracellular space] + Pyruvate [extracellular space] <-> H+ [cytosol] + Pyruvate [cytosol] | several | - | WP_074281572.1 | -
Spermidine transport out via proton antiport | Spermidine [cytosol] + H+ [extracellular space] -> H+ [cytosol] + Spermidine [extracellular space] | several | - | WP_074277403.1 | -
Uridine transport in via proton symport | H+ [extracellular space] + Uridine [extracellular space] -> H+ [cytosol] + Uridine [cytosol] | several | - | WP_074275061.1 | -
Citrate transport via succinate antiport | Succinate [cytosol] + Citrate [extracellular space] -> Citrate [cytosol] + Succinate [extracellular space] | several | - | WP_074277138.1 | -
Succinate transport via proton symport (2 H) | 2 H+ [extracellular space] + Succinate [extracellular space] -> 2 H+ [cytosol] + Succinate [cytosol] | several | - | WP_074276914.1 | -
Succinate transport via proton symport | H+ [extracellular space] + Succinate [extracellular space] <-> H+ [cytosol] + Succinate [cytosol] | several | - | WP_074277126.1 | -

Genes: WP_074271052.1, WP_074274035.1, WP_074281164.1, WP_074276914.1, WP_074277138.1, WP_074275061.1, WP_074278928.1, WP_074275832.1, WP_074273222.1, WP_083641337.1, WP_083641418.1, WP_074281572.1, WP_074272579.1, WP_074277143.1, WP_074272059.1, WP_074272061.1, WP_074281395.1, WP_074280824.1, WP_074274710.1, WP_074271462.1, WP_083642094.1, WP_074278426.1, WP_074277403.1, WP_074277126.1